# Butanoate metabolism - Pectobacterium brasiliense
KEGG pathway pbra00650
Organism: Pectobacterium brasiliense (Prokaryotes > Bacteria > Enterobacteria > Pectobacterium)
The steps and any description are KEGG's general ones. This genome's genes are matched to them by orthology.
Class: Metabolism > Carbohydrate metabolism

[GABA (gamma-Aminobutyrate) shunt (module M00027, partly present)]
1) L-Glutamate => 4-Aminobutanoate. Reaction R00261. No gene is listed for this step.
2) 4-Aminobutanoate <=> Succinate semialdehyde. 4-Aminobutanoate + 2-Oxoglutarate <=> Succinate semialdehyde + L-Glutamate (R01648, EC 2.6.1.19). Catalysed by 4-aminobutyrate aminotransferase: B5S52_10505.
3) Succinate semialdehyde => Succinate. Succinate semialdehyde + NAD+ + H2O <=> Succinate + NADH + H+ (R00713, EC 1.2.1.16). Catalysed by succinate-semialdehyde dehydrogenase / glutarate-semialdehyde dehydrogenase: gabD (B5S52_10510), gabD (B5S52_20445). Alternatively: Succinate semialdehyde + NADP+ + H2O <=> Succinate + NADPH + H+ (R00714, EC 1.2.1.16, 1.2.1.79). Catalysed by succinate-semialdehyde dehydrogenase / glutarate-semialdehyde dehydrogenase: gabD.

[Further reactions]
- Succinate <=> Fumarate. Quinone + Succinate <=> Hydroquinone + Fumarate (R02164, EC 1.3.5.1). Catalysed by succinate dehydrogenase flavoprotein subunit: B5S52_15355; succinate dehydrogenase iron-sulfur subunit: sdhB (B5S52_15350); succinate dehydrogenase cytochrome b subunit: B5S52_15365; succinate dehydrogenase membrane anchor subunit: B5S52_15360; succinate dehydrogenase flavoprotein subunit: B5S52_02720; succinate dehydrogenase iron-sulfur subunit: B5S52_02715; succinate dehydrogenase subunit C: B5S52_02710; succinate dehydrogenase subunit D: B5S52_02705.
- Pyruvate => Acetyl-CoA. Acetyl-CoA + Formate <=> CoA + Pyruvate (R00212, EC 2.3.1.54). Catalysed by formate C-acetyltransferase: B5S52_13045.
- Pyruvate => (S)-2-Acetolactate. (S)-2-Acetolactate + CO2 <=> 2 Pyruvate (R00226, EC 2.2.1.6). Catalysed by acetolactate synthase I/II/III large subunit: B5S52_01060, B5S52_03350, B5S52_03470, B5S52_18475; acetolactate synthase I/III small subunit: B5S52_03345, B5S52_03475; acetolactate synthase II small subunit: B5S52_01065.
- (S)-2-Acetolactate => (R)-Acetoin. (S)-2-Acetolactate <=> (R)-Acetoin + CO2 (R02948, EC 4.1.1.5). Catalysed by acetolactate decarboxylase: B5S52_18480.
- (R)-Acetoin <=> (R,R)-Butane-2,3-diol. (R,R)-Butane-2,3-diol + NAD+ <=> (R)-Acetoin + NADH + H+ (R02946, EC 1.1.1.4). Catalysed by meso-butanediol dehydrogenase / (S,S)-butanediol dehydrogenase / diacetyl reductase: B5S52_20290.
- Diacetyl => (R)-Acetoin. (R)-Acetoin + NAD+ <=> Diacetyl + NADH + H+ (R02855, EC 1.1.1.303). Catalysed by meso-butanediol dehydrogenase / (S,S)-butanediol dehydrogenase / diacetyl reductase: B5S52_20290.
- Diacetyl => (S)-Acetoin. Diacetyl + NADH + H+ <=> (S)-Acetoin + NAD+ (R09078, EC 1.1.1.304). Catalysed by meso-butanediol dehydrogenase / (S,S)-butanediol dehydrogenase / diacetyl reductase: B5S52_20290.
- (S)-Acetoin <=> (S,S)-Butane-2,3-diol. (S,S)-Butane-2,3-diol + NAD+ <=> (S)-Acetoin + NADH + H+ (R03707, EC 1.1.1.76). Catalysed by meso-butanediol dehydrogenase / (S,S)-butanediol dehydrogenase / diacetyl reductase: B5S52_20290.
- Pyruvate => Acetyl-CoA. 2 Reduced ferredoxin + Acetyl-CoA + CO2 + 2 H+ <=> 2 Oxidized ferredoxin + Pyruvate + CoA (R01196, EC 1.2.7.1). Catalysed by pyruvate-ferredoxin/flavodoxin oxidoreductase: B5S52_18035.
- Butanal => Butanoyl-CoA. Butanal + CoA + NAD+ <=> Butanoyl-CoA + NADH + H+ (R01172, EC 1.2.1.10). Catalysed by acetaldehyde dehydrogenase / alcohol dehydrogenase: B5S52_11715.
- Crotonoyl-CoA <=> (S)-3-Hydroxybutanoyl-CoA. (S)-3-Hydroxybutanoyl-CoA <=> Crotonoyl-CoA + H2O (R03026, EC 4.2.1.17). Catalysed by 3-hydroxyacyl-CoA dehydrogenase / enoyl-CoA hydratase / 3-hydroxybutyryl-CoA epimerase: B5S52_07380; 3-hydroxyacyl-CoA dehydrogenase / enoyl-CoA hydratase / 3-hydroxybutyryl-CoA epimerase / enoyl-CoA isomerase: B5S52_20875.
- (S)-3-Hydroxybutanoyl-CoA <=> Acetoacetyl-CoA. (S)-3-Hydroxybutanoyl-CoA + NAD+ <=> Acetoacetyl-CoA + NADH + H+ (R01975, EC 1.1.1.35). Catalysed by 3-hydroxyacyl-CoA dehydrogenase / enoyl-CoA hydratase / 3-hydroxybutyryl-CoA epimerase: B5S52_07380; 3-hydroxyacyl-CoA dehydrogenase / enoyl-CoA hydratase / 3-hydroxybutyryl-CoA epimerase / enoyl-CoA isomerase: B5S52_20875.
- (S)-3-Hydroxybutanoyl-CoA <=> (R)-3-Hydroxybutanoyl-CoA (R03276, EC 5.1.2.3). Catalysed by 3-hydroxyacyl-CoA dehydrogenase / enoyl-CoA hydratase / 3-hydroxybutyryl-CoA epimerase: B5S52_07380; 3-hydroxyacyl-CoA dehydrogenase / enoyl-CoA hydratase / 3-hydroxybutyryl-CoA epimerase / enoyl-CoA isomerase: B5S52_20875.
- meso-2,3-Butanediol <=> (R)-Acetoin. meso-2,3-Butanediol + NAD+ <=> (R)-Acetoin + NADH + H+ (R10505, EC 1.1.1.-). Catalysed by meso-butanediol dehydrogenase / (S,S)-butanediol dehydrogenase / diacetyl reductase: B5S52_20290.
